4-aminobutanoate degradation in Aspergillus awamori

Class: Amino-acid degradation. Proteins placed by automatic annotation (unreviewed entries).

Member: succinate-semialdehyde dehydrogenase (NAD(+)) (EC 1.2.1.24); succinate-semialdehyde dehydrogenase [NAD(P)(+)] (EC 1.2.1.16); succinate-semialdehyde dehydrogenase (NADP(+)) (EC 1.2.1.79). Genes: AAWM_06721 (A0A401KX15)
  succinate semialdehyde + NAD(+) + H2O = succinate + NADH + 2 H(+) [RHEA:13217]
  succinate semialdehyde + NADP(+) + H2O = succinate + NADPH + 2 H(+) [RHEA:13213]
